Organism: Cyanoderma ruficeps. Proteins placed by automatic annotation (unreviewed entries).

Sub-pathway: D-glyceraldehyde 3-phosphate and acetaldehyde from 2-deoxy-alpha-D-ribose 1-phosphate
Step 2 of 2: deoxyribose-phosphate aldolase (EC 4.1.2.4). Genes: ENSCRFG00000014092.1 (A0A8C3RAW7)
  2-deoxy-D-ribose 5-phosphate = D-glyceraldehyde 3-phosphate + acetaldehyde [RHEA:12821]

Pathway: 2-deoxy-D-ribose 1-phosphate degradation (carbohydrate degradation) in Cyanoderma ruficeps.
